Tartrate degradation in Novosphingobium sediminicola

Class: Carbohydrate acid metabolism. Proteins placed by automatic annotation (unreviewed entries).

Sub-pathway: 2-hydroxy-3-oxosuccinate from L-tartrate
Step 1 of 1: D-malate dehydrogenase (decarboxylating) (EC 1.1.1.83); tartrate dehydrogenase (EC 1.1.1.93); tartrate decarboxylase (EC 4.1.1.73). Genes: GGR38_001515 (A0A7W6CKE0)
  (R)-malate + NAD(+) = pyruvate + CO2 + NADH [RHEA:18365]
  (2R,3S)-tartrate + NAD(+) = 2-hydroxy-3-oxosuccinate + NADH + H(+) [RHEA:16457]
  tartrate + NAD(+) = 2-hydroxy-3-oxosuccinate + NADH + H(+) [RHEA:18853]
  (2R,3R)-tartrate + NAD(+) = 2-hydroxy-3-oxosuccinate + NADH + H(+) [RHEA:15209]
  (2R,3R)-tartrate + H(+) = (R)-glycerate + CO2 [RHEA:13317]
